# Fat digestion and absorption - Cavia porcellus (domestic guinea pig)
KEGG pathway cpoc04975
Organism: Cavia porcellus (domestic guinea pig) (Eukaryotes > Animals > Mammals > Rodents)
The steps and any description are KEGG's general ones. This genome's genes are matched to them by orthology.
Class: Organismal Systems > Digestive system

Interactions and regulation (reference wiring, genes placed by orthology)
* Key: -> activation, -| inhibition, => induced expression, =| repressed expression, --- binding, -+- dissociation, ..> indirect effect, -/- lost interaction, ... state change.
* Fabp2 --- Fatty acid
* 100725196 [FABP1]/100725733 [FABP1]/100726004 [FABP1] --- Fatty acid

Genes
* Acat2 (100714379): acetyl-CoA acetyltransferase, cytosolic [K00626; EC 2.3.1.9]
* Acat1 (100717423): acetyl-CoA acetyltransferase, mitochondrial isoform X1 [K00626; EC 2.3.1.9]
* Pla2g2a (100135599): phospholipase A2, membrane associated precursor [K01047; EC 3.1.1.4]
* Pla2g12a (100713638): group XIIA secretory phospholipase A2 [K01047; EC 3.1.1.4]
* Pla2g12b (100716470): group XIIB secretory phospholipase A2-like protein isoform X1 [K01047; EC 3.1.1.4]
* Pla2g2c (100727590): putative inactive group IIC secretory phospholipase A2 isoform X1 [K01047; EC 3.1.1.4]
* Pla2g2f (100727867): group IIF secretory phospholipase A2 [K01047; EC 3.1.1.4]
* Pla2g2d (100728149): group IID secretory phospholipase A2 [K01047; EC 3.1.1.4]
* Pla2g5 (100728430): calcium-dependent phospholipase A2 [K01047; EC 3.1.1.4]
* 100731109: phospholipase A2, membrane associated-like [K01047; EC 3.1.1.4]
* Pla2g3 (100731689): group 3 secretory phospholipase A2 isoform X1 [K01047; EC 3.1.1.4]
* Pla2g2e (100732208): group IIE secretory phospholipase A2 [K01047; EC 3.1.1.4]
* Pla2g1b (100732984): phospholipase A2 [K01047; EC 3.1.1.4]
* Pla2g10 (100733072): group 10 secretory phospholipase A2 [K01047; EC 3.1.1.4]
* Plpp1 (100135603): phospholipid phosphatase 1 [K01080; EC 3.1.3.4, 3.1.3.113, 3.1.3.114, 3.1.3.115]
* Plpp3 (100713443): phospholipid phosphatase 3 [K01080; EC 3.1.3.4, 3.1.3.113, 3.1.3.114, 3.1.3.115]
* Plpp2 (100734582): phospholipid phosphatase 2 [K01080; EC 3.1.3.4, 3.1.3.113, 3.1.3.114, 3.1.3.115]
* Abca1 (100720792): ATP-binding cassette sub-family A member 1 [K05641]
* Abcg5 (100725312): ATP-binding cassette sub-family G member 5 [K05683]
* Abcg8 (100725586): ATP-binding cassette sub-family G member 8 [K05684]
* Cd36 (100730182): platelet glycoprotein 4 [K06259]
* Slc27a4 (100715699): long-chain fatty acid transport protein 4 [K08745; EC 6.2.1.-]
* Slc27a1 (100734692): long-chain fatty acid transport protein 1 [K08745; EC 6.2.1.-]
* 100725196: fatty acid-binding protein, liver-like [K08750]
* 100725733: fatty acid-binding protein, liver-like [K08750]
* 100726004: fatty acid-binding protein, liver-like [K08750]
* Fabp2 (100727806): fatty acid-binding protein 2, intestinal [K08751]
* Apoa1 (100729378): apolipoprotein A-I [K08757]
* Apoa4 (100732215): apolipoprotein A-IV [K08760]
* Dgat1 (100733854): diacylglycerol O-acyltransferase 1 [K11155; EC 2.3.1.20, 2.3.1.75, 2.3.1.76]
* Dgat2 (100718670): diacylglycerol O-acyltransferase 2 [K11160; EC 2.3.1.20, 2.3.1.75]
* Cel (100724301): bile salt-activated lipase [K12298; EC 3.1.1.3, 3.1.1.13]
* Agpat1 (100713674): 1-acyl-sn-glycerol-3-phosphate acyltransferase alpha [K13509; EC 2.3.1.51]
* Agpat2 (100725130): 1-acyl-sn-glycerol-3-phosphate acyltransferase beta [K13509; EC 2.3.1.51]
* Scarb1 (100322870): scavenger receptor class B member 1 isoform X1 [K13885]
* Pnlip (100135601): pancreatic triacylglycerol lipase precursor [K14073; EC 3.1.1.3]
* Pnliprp1 (100721954): LOW QUALITY PROTEIN: inactive pancreatic lipase-related protein 1 [K14074; EC 3.1.1.3]
* Pnliprp2 (100301988): pancreatic lipase-related protein 2 [K14075; EC 3.1.1.3]
* Lipf (100724215): gastric triacylglycerol lipase [K14452; EC 3.1.1.3]
* Got2 (100718036): aspartate aminotransferase, mitochondrial [K14455; EC 2.6.1.1]
* 100716293: 2-acylglycerol O-acyltransferase 2-like [K14457; EC 2.3.1.22]
* 100717973: 2-acylglycerol O-acyltransferase 2-like [K14457; EC 2.3.1.22]
* 100718533: 2-acylglycerol O-acyltransferase 2-like [K14457; EC 2.3.1.22]
* 100718944: 2-acylglycerol O-acyltransferase 2 [K14457; EC 2.3.1.22]
* 100731254: 2-acylglycerol O-acyltransferase 2-like [K14457; EC 2.3.1.22]
* Mogat3 (100733507): 2-acylglycerol O-acyltransferase 3 [K14457; EC 2.3.1.22]
* Clps (100723751): colipase [K14460]
* Npc1l1 (100716804): Niemann-Pick C1-like protein 1 [K14461]
* Apob (100725937): apolipoprotein B-100 [K14462]
* Mttp (100734244): microsomal triglyceride transfer protein large subunit [K14463]
